Organism: Asparagus officinalis
Source: MapMan bin assignment (PLAZA 5.0)

Component (1):
evm.TU.AsparagusV1_04.308.V1.1

Component (1):
evm.TU.AsparagusV1_01.3061.V1.1

MapMan bin: DNA damage response > homologous recombination repair (HR) > Smc5-Smc6 complex > NSE5-NSE6 subcomplex
Identifier: 14.3.6.3
Parent bin: DNA damage response > homologous recombination repair (HR) > Smc5-Smc6 complex
Child terms with annotated genes: DNA damage response > homologous recombination repair (HR) > Smc5-Smc6 complex > NSE5-NSE6 subcomplex > component NSE5 (1); DNA damage response > homologous recombination repair (HR) > Smc5-Smc6 complex > NSE5-NSE6 subcomplex > component NSE6/SNI1 (1)
